One subsystem of EMBL GEMs Pseudomonas syringae pv tomato str DC3000, a genome-scale metabolic model of Pseudomonas syringae pv tomato str DC3000: 19 reactions and 17 genes.
The model file names no subsystems; reactions are grouped by the subsystem or pathway that their identifiers have in BiGG, VMH, KEGG or MetaCyc, so a group may be only a fragment of its pathway.

- H2O + (S)-3-Hydroxyisobutyryl-CoA => CoA + H+ + 3-Hydroxy-2-methylpropanoate in the cytosol. 3-hydroxyisobutyryl-CoA hydrolase (EC 3.1.2.4), no gene assigned.
- NAD+ + 3-Hydroxy-2-methylpropanoate => H+ + NADH + (S)-Methylmalonate semialdehyde in the cytosol. 3-hydroxyisobutyrate dehydrogenase (EC 1.1.1.35), encoded by NP_790630.1.
- H+ + 2 Pyruvate => (S)-2-Acetolactate + CO2 in the cytosol. Acetolactate synthase (EC 2.2.1.6), encoded by NP_790820.1 and NP_790821.1.
- (R)-2,3-Dihydroxy-3-methylbutanoate + NADP+ <=> (S)-2-Acetolactate + H+ + NADPH in the cytosol. Ketol-acid reductoisomerase (2,3-dihydroxy-3-methylbutanoate) (EC 1.1.1.86), encoded by NP_790822.1.
- O2 + 2 Isobutyryl-CoA => 2 H2O + 2 2-Methylprop-2-enoyl-CoA in the cytosol. Acyl CoA dehydrogenase  isobutyryl CoA (EC 1.3.99.2), encoded by NP_791615.1 or NP_792782.1.
- (R)-2,3-Dihydroxy-3-methylbutanoate => 3-Methyl-2-oxobutanoate + H2O in the cytosol. Dihydroxy-acid dehydratase (2,3-dihydroxy-3-methylbutanoate) (EC 4.2.1.9), encoded by NP_791645.1 or NP_793546.1 or NP_794789.1.
- 3-Methyl-2-oxobutanoate + Acetyl-CoA + H2O => 3-Carboxy-3-hydroxy-4-methylpentanoate + CoA + H+ in the cytosol. 2-isopropylmalate synthase (EC 2.3.3.13), encoded by NP_791270.3.
- 2-Isopropylmaleate + H2O <=> 3-Carboxy-3-hydroxy-4-methylpentanoate in the cytosol. 2-isopropylmalate hydratase (EC 4.2.1.33), encoded by NP_791995.1 and NP_791996.1.
- 2-Oxoglutarate + L-Valine <=> 3-Methyl-2-oxobutanoate + L-Glutamate in the cytosol. Valine transaminase (EC 2.6.1.6), encoded by NP_791159.1.
- 2-Oxoglutarate + L-Isoleucine <=> (S)-3-Methyl-2-oxopentanoate + L-Glutamate in the cytosol. Isoleucine transaminase (EC 2.6.1.42), encoded by NP_791159.1.
- 2-Oxoglutarate + L-Leucine <=> 4-Methyl-2-oxopentanoate + L-Glutamate in the cytosol. Leucine transaminase (EC 2.6.1.67), encoded by NP_791159.1.
- 4-Methyl-2-oxopentanoate + L-Glutamate => 2-Oxoglutarate + L-Leucine in the cytosol. Leucine transaminase (irreversible) (EC 2.6.1.67), encoded by NP_795070.1.
- 3-Carboxy-2-hydroxy-4-methylpentanoate + NAD+ => 3-Carboxy-4-methyl-2-oxopentanoate + H+ + NADH in the cytosol. 3-isopropylmalate dehydrogenase (EC 1.1.1.85), encoded by NP_791997.1 or NP_792993.1.
- 3-Carboxy-4-methyl-2-oxopentanoate + H+ => 4-Methyl-2-oxopentanoate + CO2 in the cytosol. 2-Oxo-4-methyl-3-carboxypentanoate decarboxylation (EC 1.1.1.85), spontaneous (no gene).
- 3-Carboxy-2-hydroxy-4-methylpentanoate <=> 2-Isopropylmaleate + H2O in the cytosol. 3-isopropylmalate dehydratase (EC 4.2.1.33), encoded by NP_791995.1 and NP_791996.1.
- L-Threonine => 2-Oxobutanoate + Ammonium in the cytosol. L-threonine deaminase (EC 4.3.1.19), encoded by NP_795019.1.
- 2-Oxobutanoate + H+ + Pyruvate => (S)-2-Aceto-2-hydroxybutanoate + CO2 in the cytosol. 2-aceto-2-hydroxybutanoate synthase (EC 2.2.1.6), encoded by NP_790820.1 and NP_790821.1.
- (S)-2-Aceto-2-hydroxybutanoate + H+ + NADPH <=> (R)-2,3-Dihydroxy-3-methylpentanoate + NADP+ in the cytosol. Ketol-acid reductoisomerase (2-Acetolactate) (EC 1.1.1.86), encoded by NP_790822.1.
- (R)-2,3-Dihydroxy-3-methylpentanoate => (S)-3-Methyl-2-oxopentanoate + H2O in the cytosol. Dihydroxy-acid dehydratase (2,3-dihydroxy-3-methylpentanoate) (EC 4.2.1.9), encoded by NP_791645.1 or NP_793546.1 or NP_794789.1.

Genes: NP_790820.1, NP_790821.1, NP_791615.1, NP_792782.1, NP_791645.1, NP_793546.1, NP_794789.1, NP_790630.1, NP_791159.1, NP_791997.1, NP_792993.1, NP_791995.1, NP_791996.1, NP_791270.3, NP_790822.1, NP_795070.1, NP_795019.1

Subsystem: Valine, leucine, and isoleucine metabolism